Butanoate metabolism - Corynebacterium ammoniagenes
KEGG pathway camg00650
Organism: Corynebacterium ammoniagenes (Prokaryotes > Bacteria > Actinomycetota > Corynebacterium)
Derived from the reference map by orthology, which does not show that the pathway is active here.
Class: Metabolism > Carbohydrate metabolism

GABA (gamma-Aminobutyrate) shunt (module M00027, partly present)
1) L-Glutamate => 4-Aminobutanoate. Reaction R00261. No gene is listed for this step.
2) 4-Aminobutanoate <=> Succinate semialdehyde. 4-Aminobutanoate + 2-Oxoglutarate <=> Succinate semialdehyde + L-Glutamate (R01648, EC 2.6.1.19). Catalysed by 4-aminobutyrate aminotransferase / (S)-3-amino-2-methylpropionate transaminase / 5-aminovalerate transaminase: CAMM_03710.
3) Succinate semialdehyde => Succinate. Succinate semialdehyde + NAD+ + H2O <=> Succinate + NADH + H+ (R00713, EC 1.2.1.16). Catalysed by succinate-semialdehyde dehydrogenase / glutarate-semialdehyde dehydrogenase: CAMM_03915, CAMM_10065, CAMM_10095. Alternatively: Succinate semialdehyde + NADP+ + H2O <=> Succinate + NADPH + H+ (R00714, EC 1.2.1.16, 1.2.1.79). Catalysed by succinate-semialdehyde dehydrogenase / glutarate-semialdehyde dehydrogenase: CAMM_03915, CAMM_10065, CAMM_10095.

Further reactions
Acetyl-CoA <=> Acetoacetyl-CoA. 2 Acetyl-CoA <=> CoA + Acetoacetyl-CoA (R00238, EC 2.3.1.9). Catalysed by acetyl-CoA C-acetyltransferase: CAMM_03815, CAMM_12470.
Acetoacetate <=> Acetoacetyl-CoA. Succinyl-CoA + Acetoacetate <=> Succinate + Acetoacetyl-CoA (R00410, EC 2.8.3.5). Catalysed by 3-oxoacid CoA-transferase subunit A: CAMM_12460; 3-oxoacid CoA-transferase subunit B: CAMM_12455.
Succinate <=> Fumarate. Quinone + Succinate <=> Hydroquinone + Fumarate (R02164, EC 1.3.5.1). Catalysed by succinate dehydrogenase flavoprotein subunit: sdhA (CAMM_01870); succinate dehydrogenase iron-sulfur subunit: CAMM_01875; succinate dehydrogenase cytochrome b subunit: CAMM_01865.
(R)-Malate <=> Pyruvate. (R)-Malate + NAD+ <=> Pyruvate + CO2 + NADH + H+ (R00215, EC 1.1.1.83). Catalysed by tartrate dehydrogenase/decarboxylase / D-malate dehydrogenase: CAMM_00860.
Pyruvate => (S)-2-Acetolactate. (S)-2-Acetolactate + CO2 <=> 2 Pyruvate (R00226, EC 2.2.1.6). Catalysed by acetolactate synthase I/II/III large subunit: CAMM_03680, CAMM_03720, CAMM_07905; acetolactate synthase I/III small subunit: CAMM_07900.
Butanal => Butanoyl-CoA. Butanal + CoA + NAD+ <=> Butanoyl-CoA + NADH + H+ (R01172, EC 1.2.1.10). Catalysed by acetaldehyde dehydrogenase: CAMM_02600.
Crotonoyl-CoA <=> (S)-3-Hydroxybutanoyl-CoA. (S)-3-Hydroxybutanoyl-CoA <=> Crotonoyl-CoA + H2O (R03026, EC 4.2.1.150, 4.2.1.17). Catalysed by enoyl-CoA hydratase: CAMM_03825; short-chain-enoyl-CoA hydratase: CAMM_12415.
(S)-3-Hydroxybutanoyl-CoA <=> Acetoacetyl-CoA. (S)-3-Hydroxybutanoyl-CoA + NADP+ <=> Acetoacetyl-CoA + NADPH + H+ (R01976, EC 1.1.1.157). Catalysed by 3-hydroxybutyryl-CoA dehydrogenase: CAMM_12420.
Succinyl-CoA <=> Succinate. Succinyl-CoA + Acetate <=> Acetyl-CoA + Succinate (R10343, EC 2.8.3.18). Catalysed by succinyl-CoA:acetate CoA-transferase: CAMM_10815.

Compounds on the reference map, across all species
Pyruvate; Acetyl-CoA; L-Glutamate; 2-Oxoglutarate; Succinate; Succinyl-CoA; Fumarate; Methanol; Butanoyl-CoA; Acetoacetate; Acetone; Succinate semialdehyde; Butanoic acid; Acetoacetyl-CoA; 4-Aminobutanoate; (S)-3-Hydroxy-3-methylglutaryl-CoA; (R)-Malate; Diacetyl; (R)-Acetoin; Crotonoyl-CoA; 4-Hydroxybutanoic acid; (R)-3-Hydroxybutanoate; (S)-3-Hydroxybutanoyl-CoA; Maleic acid; Butanal; (S)-Acetoin; Propan-2-ol; Vinylacetyl-CoA; Glutaconyl-1-CoA; Butanoylphosphate; 2-Hydroxyglutarate; (R,R)-Butane-2,3-diol; (S,S)-Butane-2,3-diol; 2-Hydroxyglutaryl-CoA; (R)-3-Hydroxybutanoyl-CoA; (R)-3-((R)-3-Hydroxybutanoyloxy)butanoate; (S)-2-Acetolactate; 1-Butanol; Poly-beta-hydroxybutyrate; 3-Butynoate; 3-Butyn-1-al; 3-Butyn-1-ol; 4-Hydroxybutyryl-CoA; Methyl acetate; meso-2,3-Butanediol; Propane; Butane

Related pathways
Glycolysis / Gluconeogenesis; Citrate cycle (TCA cycle); Alanine, aspartate and glutamate metabolism; Arginine and proline metabolism; Pyruvate metabolism; Vitamin B6 metabolism
